Organism: Arenimonas fontis. Proteins placed by automatic annotation (unreviewed entries).

Sub-pathway: 2-hydroxy-3-oxobutyl phosphate from D-ribulose 5-phosphate
Step 1 of 1: 3,4-dihydroxy-2-butanone-4-phosphate synthase (EC 4.1.99.12). Genes: ribB (F0415_06885, A0A5B2Z8A6)
  D-ribulose 5-phosphate = (2S)-2-hydroxy-3-oxobutyl phosphate + formate + H(+) [RHEA:18457]

Sub-pathway: 5-amino-6-(D-ribitylamino)uracil from GTP
Step 2 of 4: diaminohydroxyphosphoribosylaminopyrimidine deaminase (EC 3.5.4.26); 5-amino-6-(5-phosphoribosylamino)uracil reductase (EC 1.1.1.193). Genes: ribD (F0415_06895, A0A5B2ZCM3)
  2,5-diamino-6-hydroxy-4-(5-phosphoribosylamino)-pyrimidine + H2O + H(+) = 5-amino-6-(5-phospho-D-ribosylamino)uracil + NH4(+) [RHEA:21868]
  5-amino-6-(5-phospho-D-ribitylamino)uracil + NADP(+) = 5-amino-6-(5-phospho-D-ribosylamino)uracil + NADPH + H(+) [RHEA:17845]

Sub-pathway: riboflavin from 2-hydroxy-3-oxobutyl phosphate and 5-amino-6-(D-ribitylamino)uracil
Step 1 of 2: 6,7-dimethyl-8-ribityllumazine synthase (EC 2.5.1.78). Genes: ribH (F0415_06880, A0A5B2ZAI7)
  (2S)-2-hydroxy-3-oxobutyl phosphate + 5-amino-6-(D-ribitylamino)uracil = 6,7-dimethyl-8-(1-D-ribityl)lumazine + phosphate + 2 H2O + H(+) [RHEA:26152]

Pathway: riboflavin biosynthesis (cofactor biosynthesis) in Arenimonas fontis.
